A KEGG organism pathway
Organism: Spirochaeta africana (Prokaryotes > Bacteria > Spirochaetota > Spirochaeta)
Projected from a reference pathway through KEGG orthologs, so not all of it need apply to this organism.

[Reactions]
L-Aspartate => 4-Phospho-L-aspartate. ATP + L-Aspartate <=> ADP + 4-Phospho-L-aspartate (R00480, EC 2.7.2.4). Catalysed by aspartate kinase: Spiaf_0594; bifunctional aspartokinase / homoserine dehydrogenase 1: Spiaf_2764.
Pyruvate + L-Aspartate 4-semialdehyde => (2S,4S)-4-Hydroxy-2,3,4,5-tetrahydrodipicolinate. L-Aspartate 4-semialdehyde + Pyruvate <=> (2S,4S)-4-Hydroxy-2,3,4,5-tetrahydrodipicolinate + H2O (R10147, EC 4.3.3.7). Catalysed by 4-hydroxy-tetrahydrodipicolinate synthase: Spiaf_2205.
(2S,4S)-4-Hydroxy-2,3,4,5-tetrahydrodipicolinate => 2,3,4,5-Tetrahydrodipicolinate. 2,3,4,5-Tetrahydrodipicolinate + NAD+ + H2O <=> (2S,4S)-4-Hydroxy-2,3,4,5-tetrahydrodipicolinate + NADH + H+ (R04198, EC 1.17.1.8). Catalysed by 4-hydroxy-tetrahydrodipicolinate reductase: Spiaf_2204.
(2S,4S)-4-Hydroxy-2,3,4,5-tetrahydrodipicolinate => 2,3,4,5-Tetrahydrodipicolinate. 2,3,4,5-Tetrahydrodipicolinate + NADP+ + H2O <=> (2S,4S)-4-Hydroxy-2,3,4,5-tetrahydrodipicolinate + NADPH + H+ (R04199, EC 1.17.1.8). Catalysed by 4-hydroxy-tetrahydrodipicolinate reductase: Spiaf_2204.

[Other genes on the map]
Spiaf_0595: aspartate-semialdehyde dehydrogenase [K00133; EC 1.2.1.11]

Name of this pathway: Monobactam biosynthesis - Spirochaeta africana
KEGG pathway sfc00261
Class: Metabolism > Biosynthesis of other secondary metabolites
